Fluorobenzoate degradation - Shewanella oncorhynchi
KEGG pathway sog00364
Organism: Shewanella oncorhynchi (Prokaryotes > Bacteria > other Gammaproteobacteria > Shewanella)
Genes are placed on KEGG's reference pathway by orthology. The organism may not use every step.
Class: Metabolism > Xenobiotics biodegradation and metabolism

Reactions
- 5-Fluoromuconolactone => 2-Maleylacetate. 5-Fluoromuconolactone + H2O <=> 2-Maleylacetate + Hydrofluoric acid (R08120, EC 3.1.1.45). Catalysed by carboxymethylenebutenolidase: RA178_04650, RA178_17690.
- 4-Fluoromuconolactone => 2-Maleylacetate. 4-Fluoromuconolactone + H2O <=> 2-Maleylacetate + Hydrofluoric acid (R08121, EC 3.1.1.45). Catalysed by carboxymethylenebutenolidase: RA178_04650, RA178_17690.
